GDP-alpha-D-mannose biosynthesis in Gordonia iterans

Class: Nucleotide-sugar biosynthesis. Proteins placed by automatic annotation (unreviewed entries).

Other members. Genes: C6V83_09450 (A0A2S0KFK8)
